Reactions with no subsystem in Bacteroides barnesiae DSM 18169 JCM 13652
Subsystem of AGORA2 Bacteroides barnesiae DSM 18169 JCM 13652, a genome-scale metabolic model of Bacteroides barnesiae DSM 18169 JCM 13652, version 2.01. It holds 11 reactions and 2 genes.

reaction | equation | compartment | EC | gene rule | PMID
ATP synthase (four protons for one ATP), periplasmatic | ADP [cytosol] + 4 H+ [periplasm] + phosphate [cytosol] → ATP [cytosol] + H2O [cytosol] + 3 H+ [cytosol] | several | - | - | -
cytochrome oxidase bd (ubiquinol-8: 2 protons), periplasmatic | 2 H+ [cytosol] + 0.5 O2 [cytosol] + Ubiquinol-8 [cytosol] → H2O [cytosol] + 2 H+ [periplasm] + Ubiquinone-8 [cytosol] | several | - | - | -
hydrogen:ferredoxin oxidoreductase | Reduced ferredoxin → Oxidized ferredoxin + Hydrogen | cytosol | 1.12.7.2 | - | -
hydrogenase (ubiquinone-8: 2 protons), periplasmatic | Hydrogen [cytosol] + 2 H+ [cytosol] + Ubiquinone-8 [cytosol] → 2 H+ [periplasm] + Ubiquinol-8 [cytosol] | several | - | - | -
NADH dehydrogenase (ubiquinone-8 ) | H+ + NADH + Ubiquinone-8 → NAD+ + Ubiquinol-8 | cytosol | 1.6.5.3 | C510_RS0100950 or C510_RS0113430 | -
NADH dehydrogenase (ubiquinone-8 & 3.5 protons), periplasmatic | 4.5 H+ [cytosol] + NADH [cytosol] + Ubiquinone-8 [cytosol] → 3.5 H+ [periplasm] + NAD+ [cytosol] + Ubiquinol-8 [cytosol] | several | - | - | -
NADH dehydrogenase (demethylmenaquinone-8 & 0 protons) | 2-Demethylmenaquinone 8 + H+ + NADH → 2-Demethylmenaquinol 8 + NAD+ | cytosol | 1.6.5.3 | C510_RS0100950 or C510_RS0113430 | -
Nitrate reductase (Ubiquinol-8), periplasmatic | 2 H+ [cytosol] + Nitrate [cytosol] + Ubiquinol-8 [cytosol] → H2O [cytosol] + 2 H+ [periplasm] + Nitrite [cytosol] + Ubiquinone-8 [cytosol] | several | - | - | -
cytochrome oxidase bd (menaquinol-8: 2 protons), periplasmatic | 2 H+ [cytosol] + Menaquinol 8 [cytosol] + 0.5 O2 [cytosol] → H2O [cytosol] + 2 H+ [periplasm] + Menaquinone 8 [cytosol] | several | - | - | -
NADH dehydrogenase (menaquinone-8 & 0 protons) | H+ + Menaquinone 8 + NADH → Menaquinol 8 + NAD+ | cytosol | 1.6.5.3 | C510_RS0113430 or C510_RS0100950 | -
bio1 | 0.0030965 10-Formyltetrahydrofolate + 0.0030965 2-Demethylmenaquinone 8 + 0.0030965 5-Methyltetrahydrofolate + 0.0030965 acyl carrier protein + 0.025011 Peptidoglycan polymer (n subunits) + 0.0030965 Adenosylcobalamin + 0.42793 L-alanine + 0.0030965 S-Adenosyl-L-methionine + 0.2467 L-arginine + 0.20083 L-asparagine + 0.20083 L-aspartate + 40.1102 ATP + 0.0030965 calcium(2+) + 0.0030965 Chloride + 0.010648 cardiolipin (tetraoctadecanoyl, n-C18:0) + 0.010648 cardiolipin (14-methyl-hexadecanoyl, anteiso-C17) + 0.010648 cardiolipin (15-methyl-hexadecanoyl, iso-C17) + 0.0030965 CoA + 0.0030965 Co2+ + 0.025011 core oligosaccharide lipid A + 0.084104 CTP + 0.0030965 Cu2+ + 0.076147 L-cysteine + 0.017014 dATP + 0.015028 dCTP + 0.015028 dGTP + DNA replication + 0.02504 dTDP-L-rhamnose + 0.017014 dTTP + 0.0030965 FAD + 0.0030965 Fe2+ + 0.0030965 Fe3+ + 0.21909 L-glutamine + 0.21909 L-glutamate + 0.50987 Glycine + 0.0030965 Reduced glutathione + 0.13541 GTP + 35.5403 H2O + 0.079264 L-histidine + 0.2418 L-isoleucine + 0.0030965 potassium + 0.02504 KDO(2)-lipid IV(A) with laurate + 0.37539 L-leucine + 0.28544 L-lysine + 0.1278 L-methionine + 0.0030965 magnesium + 0.0030965 Mn2+ + 0.0030965 Menaquinone 8 + 0.0030965 NAD+ + 0.0030965 NADP+ + 0.010648 phosphatidylethanolamine (dioctadecanoyl, n-C18:0) + 0.010648 Phosphatidylethanolamine (14-methyl-hexadecanoyl, anteiso-C17) + 0.010648 Phosphatidylethanolamine (15-methyl-hexadecanoyl, iso-C17) + 0.010648 Phosphatidylglycerol (dioctadecanoyl, n-C18:0) + 0.010648 Phosphatidylglycerol (14-methyl-hexadecanoyl, anteiso-C17) + 0.010648 Phosphatidylglycerol (15-methyl-hexadecanoyl, iso-C17) + 0.15452 L-phenylalanine + 0.0030965 Protoheme + 0.18435 L-proline + Protein biosynthesis + 0.0030965 Putrescine + 0.0030965 Pyridoxal 5-phosphate + 0.0030965 Ubiquinone-8 + 0.0030965 Riboflavin + RNA transcription + 0.17946 L-serine + 0.0030965 Siroheme + 0.0030965 sulfate + 0.0030965 Spermidine + 0.0030965 5,6,7,8-Tetrahydrofolate + 0.0030965 Thiamine diphosphate + 0.21107 L-threonine + 0.047202 L-tryptophan + 0.12068 L-tyrosine + 0.025011 Undecaprenyl diphosphate + 0.090832 UTP + 0.35223 L-valine + 0.0030965 Zinc → 0.025011 Peptidoglycan polymer (n-1 subunits) + 40 ADP + 0.0030965 apoprotein + Produced biomass + 0.0030965 Cobinamide + 0.0030965 5,6-Dimethylbenzimidazole + 40 H+ + 39.9969 phosphate + 0.4846 Diphosphate | cytosol | - | - | -

Genes: C510_RS0113430, C510_RS0100950